Pyrimidine metabolism in Lachancea fermentati
Subsystem of ecModel_batch_curated (Yeast-Species-GEMs, ec_Lachancea_fermentati_GEM), a genome-scale metabolic model of Lachancea fermentati. It holds 87 reactions and 29 genes.

1. ATPase, cytosolic (r_0227), EC 3.6.1.5, 3.6.3.6
   ATP [cytoplasm] + H2O [cytoplasm] => ADP [cytoplasm] + H+ [extracellular] + phosphate [cytoplasm]
   Genes: A0A1G4MIA2_LACFM

2. carbamoyl-phosphate synthase (glutamine-hydrolysing) (r_0250), EC 2.1.3.2, 6.3.5.5
   2 ATP + bicarbonate + H2O + L-glutamine => 2 ADP + carbamoyl phosphate + 2 H+ + L-glutamate + phosphate  (cytoplasm)
   Genes: (A0A1G4MIL4_LACFM and A0A1G4M6K8_LACFM) or (A0A1G4MH55_LACFM and A0A1G4M6K8_LACFM)

3. aspartate carbamoyltransferase (r_0214), EC 2.1.3.2, 6.3.5.5
   carbamoyl phosphate + L-aspartate => H+ + N-carbamoyl-L-aspartate + phosphate  (cytoplasm)
   Genes: A0A1G4MIL4_LACFM or A0A1G4MH55_LACFM

4. dihydroorotase (reversible) (r_0349_REV), EC 3.5.2.3
   H+ + N-carbamoyl-L-aspartate => (S)-dihydroorotate + H2O  (cytoplasm)
   Genes: A0A1G4M6H0_LACFM

5. dihydroorotase (r_0349), EC 3.5.2.3
   (S)-dihydroorotate + H2O => H+ + N-carbamoyl-L-aspartate  (cytoplasm)
   Genes: A0A1G4M6H0_LACFM

6. dihydoorotic acid dehydrogenase (No1) (r_0453No1)
   (S)-dihydroorotate + fumarate + 3.268e-05 prot_A0A1G4ME21 => orotate + succinate  (cytoplasm)
   Genes: A0A1G4ME21_LACFM

7. orotate phosphoribosyltransferase (reversible) (r_0820_REV), EC 2.4.2.10
   orotate + PRPP => diphosphate + orotidine 5'-(dihydrogen phosphate)  (cytoplasm)
   Genes: A0A1G4MHG8_LACFM

8. orotate phosphoribosyltransferase (r_0820), EC 2.4.2.10
   diphosphate + orotidine 5'-(dihydrogen phosphate) => orotate + PRPP  (cytoplasm)
   Genes: A0A1G4MHG8_LACFM

9. uracil phosphoribosyltransferase (r_1074), EC 2.4.2.9
   PRPP + uracil => diphosphate + UMP  (cytoplasm)
   Genes: A0A1G4MHY6_LACFM

10. UMP kinase (No1) (r_1072No1)
   ATP + UMP + 1.4775e-06 prot_A0A1G4MAF6 => ADP + UDP  (cytoplasm)
   Genes: A0A1G4MAF6_LACFM

11. orotidine-5'-phosphate decarboxylase (No1) (r_0821No1)
   H+ + orotidine 5'-(dihydrogen phosphate) + 4.8733e-07 prot_A0A1G4MFQ0 => CO2 + UMP  (cytoplasm)
   Genes: A0A1G4MFQ0_LACFM

12. cytosine deaminase (r_0318), EC 3.5.4.1
   cytosine + H+ + H2O => ammonium + uracil  (cytoplasm)
   Genes: A0A1G4MBJ1_LACFM

13. nucleoside diphosphatase (r_0788), EC 3.6.1.5
   ADP + H2O => AMP + H+ + phosphate  (cytoplasm)
   Genes: A0A1G4MIA2_LACFM

14. nucleoside diphosphatase (r_0789), EC 3.6.1.5
   GDP + H2O => GMP + H+ + phosphate  (cytoplasm)
   Genes: A0A1G4MIA2_LACFM

15. nucleoside diphosphatase (r_0790), EC 3.6.1.5
   H2O + UDP => H+ + phosphate + UMP  (cytoplasm)
   Genes: A0A1G4MIA2_LACFM

16. nucleoside triphosphatase (r_0804), EC 3.6.1.5
   GTP + H2O => GDP + H+ + phosphate  (cytoplasm)
   Genes: A0A1G4MBW4_LACFM or A0A1G4M6U8_LACFM or A0A1G4MIA2_LACFM or A0A1G4MKU7_LACFM

17. cytidine deaminase (No1) (r_0314No1)
   cytidine + H+ + H2O + 9.3478e-05 prot_A0A1G4MJS2 => ammonium + uridine  (cytoplasm)
   Genes: A0A1G4MJS2_LACFM

18. uridine hydrolase (r_4045), EC 3.2.2.3
   H2O + uridine => D-ribose + uracil  (cytoplasm)
   Genes: A0A1G4MGL1_LACFM

19. uridine kinase (ATP:uridine) (arm) (arm_r_1077)
   ATP + uridine => pmet_r_1077  (cytoplasm)
   Genes: A0A1G4MCK1_LACFM or A0A1G4M9D1_LACFM

20. uridine kinase (ATP:uridine) (No1) (r_1077No1)
   pmet_r_1077 + 8.6806e-05 prot_A0A1G4MCK1 => ADP + H+ + UMP  (cytoplasm)
   Genes: A0A1G4MCK1_LACFM

21. uridine kinase (ATP:uridine) (No2) (r_1077No2)
   8.6806e-05 prot_A0A1G4M9D1 + pmet_r_1077 => ADP + H+ + UMP  (cytoplasm)
   Genes: A0A1G4M9D1_LACFM

22. uridine kinase (GTP:uridine) (arm) (arm_r_1078)
   GTP + uridine => pmet_r_1078  (cytoplasm)
   Genes: A0A1G4MCK1_LACFM or A0A1G4M9D1_LACFM

23. uridine kinase (GTP:uridine) (No1) (r_1078No1)
   8.6806e-05 prot_A0A1G4MCK1 + pmet_r_1078 => GDP + H+ + UMP  (cytoplasm)
   Genes: A0A1G4MCK1_LACFM

24. uridine kinase (GTP:uridine) (No2) (r_1078No2)
   8.6806e-05 prot_A0A1G4M9D1 + pmet_r_1078 => GDP + H+ + UMP  (cytoplasm)
   Genes: A0A1G4M9D1_LACFM

25. cytidine kinase (GTP) (No1) (r_0315No1)
   cytidine + GTP + 8.6806e-05 prot_A0A1G4M9D1 => CMP + GDP + H+  (cytoplasm)
   Genes: A0A1G4M9D1_LACFM

26. deoxycytidine deaminase (No1) (r_0329No1)
   deoxycytidine + H+ + H2O + 9.3478e-05 prot_A0A1G4MJS2 => 2'-deoxyuridine + ammonium  (cytoplasm)
   Genes: A0A1G4MJS2_LACFM

27. nucleoside diphosphate kinase (No1) (r_0800No1)
   ATP + GDP + 1.3323e-07 prot_A0A1G4MJ57 => ADP + GTP  (cytoplasm)
   Genes: A0A1G4MJ57_LACFM

28. nucleoside-diphosphate kinase (ATP:UDP) (No1) (r_0811No1)
   ATP + UDP + 1.3323e-07 prot_A0A1G4MJ57 => ADP + UTP  (cytoplasm)
   Genes: A0A1G4MJ57_LACFM

29. nucleoside triphosphatase (r_0805), EC 3.6.1.5
   H2O + UTP => H+ + phosphate + UDP  (cytoplasm)
   Genes: A0A1G4MIA2_LACFM

30. CTP synthase (glutamine) (No1) (r_0306No1)
   ATP + H2O + L-glutamine + UTP + 4.5687e-05 prot_A0A1G4MIK2 => ADP + CTP + 2 H+ + L-glutamate + phosphate  (cytoplasm)
   Genes: A0A1G4MIK2_LACFM

31. nucleoside triphosphatase (r_0806), EC 3.6.1.5
   CTP + H2O => CDP + H+ + phosphate  (cytoplasm)
   Genes: A0A1G4MIA2_LACFM

32. nucleoside diphosphatase (r_0792), EC 3.6.1.5
   CDP + H2O => CMP + H+ + phosphate  (cytoplasm)
   Genes: A0A1G4MIA2_LACFM

33. nucleoside diphosphate kinase (No1) (r_0795No1)
   ATP + CDP + 1.3323e-07 prot_A0A1G4MJ57 => ADP + CTP  (cytoplasm)
   Genes: A0A1G4MJ57_LACFM

34. ribonucleotide reductase (arm) (arm_r_0976)
   CDP + TRX1 => pmet_r_0976  (cytoplasm)
   Genes: A0A1G4MHP5_LACFM or A0A1G4M737_LACFM or A0A1G4M7R5_LACFM

35. ribonucleotide reductase (No1) (r_0976No1)
   0.00095785 prot_A0A1G4MHP5 + pmet_r_0976 => dCDP + H2O + TRX1 disulphide  (cytoplasm)
   Genes: A0A1G4MHP5_LACFM

36. nucleoside diphosphate kinase (No1) (r_0797No1)
   ATP + dCDP + 1.3323e-07 prot_A0A1G4MJ57 => ADP + dCTP  (cytoplasm)
   Genes: A0A1G4MJ57_LACFM

37. dCTP deaminase (r_0327), EC 3.5.4.12
   dCTP + H+ + H2O => ammonium + dUTP  (cytoplasm)
   Genes: A0A1G4MJF8_LACFM

38. nucleoside diphosphate kinase (reversible) (No1) (r_0803_REVNo1)
   ADP + dUTP + 2.0886e-05 prot_A0A1G4MJ57 => ATP + dUDP  (cytoplasm)
   Genes: A0A1G4MJ57_LACFM

39. nucleoside diphosphate kinase (No1) (r_0803No1)
   ATP + dUDP + 1.3323e-07 prot_A0A1G4MJ57 => ADP + dUTP  (cytoplasm)
   Genes: A0A1G4MJ57_LACFM

40. ribonucleotide reductase (No2) (r_0976No2)
   0.00095785 prot_A0A1G4M737 + pmet_r_0976 => dCDP + H2O + TRX1 disulphide  (cytoplasm)
   Genes: A0A1G4M737_LACFM

41. ribonucleotide reductase (No3) (r_0976No3)
   0.00095785 prot_A0A1G4M7R5 + pmet_r_0976 => dCDP + H2O + TRX1 disulphide  (cytoplasm)
   Genes: A0A1G4M7R5_LACFM

42. CTP synthase (NH3) (No1) (r_0307No1)
   ammonium + ATP + UTP + 4.5687e-05 prot_A0A1G4MIK2 => ADP + CTP + 2 H+ + phosphate  (cytoplasm)
   Genes: A0A1G4MIK2_LACFM

43. purine-nucleoside phosphorylase (No1) (r_0943No1)
   nicotinamide ribose + phosphate + 4.9603e-06 prot_A0A1G4M704 + 4.9603e-06 prot_A0A1G4M7T2 + 4.9603e-06 prot_A0A1G4MGL1 => alpha-D-ribose 1-phosphate(2-) + H+ + nicotinamide  (cytoplasm)
   Genes: A0A1G4MGL1_LACFM and A0A1G4M704_LACFM and A0A1G4M7T2_LACFM

44. guanosine phosphorylase (reversible) (No1) (r_0949_REVNo1)
   alpha-D-ribose 1-phosphate(2-) + guanine + 1.7581e-06 prot_A0A1G4M7T2 => guanosine + phosphate  (cytoplasm)
   Genes: A0A1G4M7T2_LACFM

45. guanosine phosphorylase (No1) (r_0949No1)
   guanosine + phosphate + 4.7081e-06 prot_A0A1G4M7T2 => alpha-D-ribose 1-phosphate(2-) + guanine  (cytoplasm)
   Genes: A0A1G4M7T2_LACFM

46. inosine phosphorylase (reversible) (No1) (r_0951_REVNo1)
   alpha-D-ribose 1-phosphate(2-) + hypoxanthine + 2.1872e-06 prot_A0A1G4M7T2 => inosine + phosphate  (cytoplasm)
   Genes: A0A1G4M7T2_LACFM

47. inosine phosphorylase (No1) (r_0951No1)
   inosine + phosphate + 2.3343e-06 prot_A0A1G4M7T2 => alpha-D-ribose 1-phosphate(2-) + hypoxanthine  (cytoplasm)
   Genes: A0A1G4M7T2_LACFM

48. ribonucleotide reductase (arm) (arm_r_0974)
   ADP + TRX1 => pmet_r_0974  (cytoplasm)
   Genes: A0A1G4MHP5_LACFM or A0A1G4M737_LACFM or A0A1G4M7R5_LACFM

49. ribonucleotide reductase (No1) (r_0974No1)
   pmet_r_0974 + 0.00095785 prot_A0A1G4MHP5 => dADP + H2O + TRX1 disulphide  (cytoplasm)
   Genes: A0A1G4MHP5_LACFM

50. nucleoside diphosphate kinase (No1) (r_0796No1)
   ATP + dADP + 1.3323e-07 prot_A0A1G4MJ57 => ADP + dATP  (cytoplasm)
   Genes: A0A1G4MJ57_LACFM

51. ribonucleotide reductase (No2) (r_0974No2)
   pmet_r_0974 + 0.00095785 prot_A0A1G4M737 => dADP + H2O + TRX1 disulphide  (cytoplasm)
   Genes: A0A1G4M737_LACFM

52. ribonucleotide reductase (No3) (r_0974No3)
   pmet_r_0974 + 0.00095785 prot_A0A1G4M7R5 => dADP + H2O + TRX1 disulphide  (cytoplasm)
   Genes: A0A1G4M7R5_LACFM

53. ribonucleotide reductase (arm) (arm_r_0975)
   ADP + TRX1 => pmet_r_0975  (nucleus)
   Genes: A0A1G4MHP5_LACFM or A0A1G4M737_LACFM or A0A1G4M7R5_LACFM

54. ribonucleotide reductase (No1) (r_0975No1)
   0.00095785 prot_A0A1G4MHP5 [cytoplasm] + pmet_r_0975 [nucleus] => dADP [nucleus] + H2O [nucleus] + TRX1 disulphide [nucleus]
   Genes: A0A1G4MHP5_LACFM

55. ribonucleotide reductase (No2) (r_0975No2)
   0.00095785 prot_A0A1G4M737 [cytoplasm] + pmet_r_0975 [nucleus] => dADP [nucleus] + H2O [nucleus] + TRX1 disulphide [nucleus]
   Genes: A0A1G4M737_LACFM

56. ribonucleotide reductase (No3) (r_0975No3)
   0.00095785 prot_A0A1G4M7R5 [cytoplasm] + pmet_r_0975 [nucleus] => dADP [nucleus] + H2O [nucleus] + TRX1 disulphide [nucleus]
   Genes: A0A1G4M7R5_LACFM

57. ribonucleotide reductase (arm) (arm_r_0977)
   CDP + TRX1 => pmet_r_0977  (nucleus)
   Genes: A0A1G4MHP5_LACFM or A0A1G4M737_LACFM or A0A1G4M7R5_LACFM

58. ribonucleotide reductase (No1) (r_0977No1)
   0.00095785 prot_A0A1G4MHP5 [cytoplasm] + pmet_r_0977 [nucleus] => dCDP [nucleus] + H2O [nucleus] + TRX1 disulphide [nucleus]
   Genes: A0A1G4MHP5_LACFM

59. ribonucleotide reductase (No2) (r_0977No2)
   0.00095785 prot_A0A1G4M737 [cytoplasm] + pmet_r_0977 [nucleus] => dCDP [nucleus] + H2O [nucleus] + TRX1 disulphide [nucleus]
   Genes: A0A1G4M737_LACFM

60. ribonucleotide reductase (No3) (r_0977No3)
   0.00095785 prot_A0A1G4M7R5 [cytoplasm] + pmet_r_0977 [nucleus] => dCDP [nucleus] + H2O [nucleus] + TRX1 disulphide [nucleus]
   Genes: A0A1G4M7R5_LACFM

61. ribonucleotide reductase (arm) (arm_r_0978)
   GDP + TRX1 => pmet_r_0978  (cytoplasm)
   Genes: A0A1G4MHP5_LACFM or A0A1G4M737_LACFM or A0A1G4M7R5_LACFM

62. ribonucleotide reductase (No1) (r_0978No1)
   0.00095785 prot_A0A1G4MHP5 + pmet_r_0978 => dGDP + H2O + TRX1 disulphide  (cytoplasm)
   Genes: A0A1G4MHP5_LACFM

63. nucleoside diphosphate kinase (No1) (r_0798No1)
   ATP + dGDP + 1.3323e-07 prot_A0A1G4MJ57 => ADP + dGTP  (cytoplasm)
   Genes: A0A1G4MJ57_LACFM

64. ribonucleotide reductase (No2) (r_0978No2)
   0.00095785 prot_A0A1G4M737 + pmet_r_0978 => dGDP + H2O + TRX1 disulphide  (cytoplasm)
   Genes: A0A1G4M737_LACFM

65. ribonucleotide reductase (No3) (r_0978No3)
   0.00095785 prot_A0A1G4M7R5 + pmet_r_0978 => dGDP + H2O + TRX1 disulphide  (cytoplasm)
   Genes: A0A1G4M7R5_LACFM

66. ribonucleotide reductase (arm) (arm_r_0979)
   GDP + TRX1 => pmet_r_0979  (nucleus)
   Genes: A0A1G4MHP5_LACFM or A0A1G4M737_LACFM or A0A1G4M7R5_LACFM

67. ribonucleotide reductase (No1) (r_0979No1)
   0.00095785 prot_A0A1G4MHP5 [cytoplasm] + pmet_r_0979 [nucleus] => dGDP [nucleus] + H2O [nucleus] + TRX1 disulphide [nucleus]
   Genes: A0A1G4MHP5_LACFM

68. ribonucleotide reductase (No2) (r_0979No2)
   0.00095785 prot_A0A1G4M737 [cytoplasm] + pmet_r_0979 [nucleus] => dGDP [nucleus] + H2O [nucleus] + TRX1 disulphide [nucleus]
   Genes: A0A1G4M737_LACFM

69. ribonucleotide reductase (No3) (r_0979No3)
   0.00095785 prot_A0A1G4M7R5 [cytoplasm] + pmet_r_0979 [nucleus] => dGDP [nucleus] + H2O [nucleus] + TRX1 disulphide [nucleus]
   Genes: A0A1G4M7R5_LACFM

70. UMP kinase (No1) (r_1073No1)
   ATP [nucleus] + UMP [nucleus] + 1.4775e-06 prot_A0A1G4MAF6 [cytoplasm] => ADP [nucleus] + UDP [nucleus]
   Genes: A0A1G4MAF6_LACFM

71. uridylate kinase (dUMP) (No1) (r_1080No1)
   ATP [nucleus] + dUMP [nucleus] + 4.7893e-05 prot_A0A1G4MAF6 [cytoplasm] => ADP [nucleus] + dUDP [nucleus]
   Genes: A0A1G4MAF6_LACFM

72. dCMP deaminase (r_0326), EC 3.5.4.12
   dCMP + H+ + H2O => ammonium + dUMP  (cytoplasm)
   Genes: A0A1G4MJF8_LACFM

73. thymidylate synthase (r_1045), EC 2.1.1.45
   5,10-methylenetetrahydrofolate + dUMP => dihydrofolic acid + dTMP  (cytoplasm)
   Genes: A0A1G4MEK6_LACFM

74. dTMP kinase (r_0363), EC 2.7.4.9
   ATP + dTMP => ADP + dTDP  (cytoplasm)
   Genes: A0A1G4MAB3_LACFM

75. nucleoside diphosphate kinase (No1) (r_0799No1)
   ATP + dTDP + 2.0886e-05 prot_A0A1G4MJ57 => ADP + dTTP  (cytoplasm)
   Genes: A0A1G4MJ57_LACFM

76. dCMP deaminase (reversible) (r_0326_REV), EC 3.5.4.12
   ammonium + dUMP => dCMP + H+ + H2O  (cytoplasm)
   Genes: A0A1G4MJF8_LACFM

77. uridylate kinase (dUMP) (No1) (r_1079No1)
   ATP + dUMP + 4.7893e-05 prot_A0A1G4MAF6 => ADP + dUDP  (cytoplasm)
   Genes: A0A1G4MAF6_LACFM

78. L-allo-threonine dehydrogenase (r_0676), EC 1.1.1.381
   L-allothreonine + NADP(+) => H+ + L-2-amino-3-oxobutanoate + NADPH  (cytoplasm)
   Genes: A0A1G4MDA9_LACFM

79. L-allo-threonine dehydrogenase (reversible) (r_0676_REV), EC 1.1.1.381
   H+ + L-2-amino-3-oxobutanoate + NADPH => L-allothreonine + NADP(+)  (cytoplasm)
   Genes: A0A1G4MDA9_LACFM

80. L-serine dehydrogenase (r_0690), EC 1.1.1.381
   L-serine + NADP(+) => H+ + L-alpha-formylglycine + NADPH  (cytoplasm)
   Genes: A0A1G4MDA9_LACFM

81. nucleoside diphosphatase (r_0793), EC 3.6.1.5
   H2O + IDP => H+ + IMP + phosphate  (cytoplasm)
   Genes: A0A1G4MIA2_LACFM

82. nucleoside triphosphatase (r_0807), EC 3.6.1.5
   H2O + ITP => H+ + IDP + phosphate  (cytoplasm)
   Genes: A0A1G4MIA2_LACFM

83. nucleoside diphosphate kinase (No1) (r_0801No1)
   ATP + IDP + 1.3323e-07 prot_A0A1G4MJ57 => ADP + ITP  (cytoplasm)
   Genes: A0A1G4MJ57_LACFM

84. nucleoside diphosphate kinase (No1) (r_0802No1)
   ATP + dIDP + 1.3323e-07 prot_A0A1G4MJ57 => ADP + dITP  (cytoplasm)
   Genes: A0A1G4MJ57_LACFM

85. nucleoside diphosphate kinase (reversible) (No1) (r_0802_REVNo1)
   ADP + dITP + 2.0886e-05 prot_A0A1G4MJ57 => ATP + dIDP  (cytoplasm)
   Genes: A0A1G4MJ57_LACFM

86. guanosine phosphorylase (No1) (r_0950No1)
   guanosine [mitochondrion] + phosphate [mitochondrion] + 4.7081e-06 prot_A0A1G4M7T2 [cytoplasm] => alpha-D-ribose 1-phosphate(2-) [mitochondrion] + guanine [mitochondrion]
   Genes: A0A1G4M7T2_LACFM

87. guanosine phosphorylase (reversible) (No1) (r_0950_REVNo1)
   alpha-D-ribose 1-phosphate(2-) [mitochondrion] + guanine [mitochondrion] + 1.7581e-06 prot_A0A1G4M7T2 [cytoplasm] => guanosine [mitochondrion] + phosphate [mitochondrion]
   Genes: A0A1G4M7T2_LACFM

Genes: A0A1G4MIL4_LACFM, A0A1G4MH55_LACFM, A0A1G4MIA2_LACFM, A0A1G4M6K8_LACFM, A0A1G4MBJ1_LACFM, A0A1G4MJF8_LACFM, A0A1G4M6H0_LACFM, A0A1G4MAB3_LACFM, A0A1G4MDA9_LACFM, A0A1G4MBW4_LACFM, A0A1G4M6U8_LACFM, A0A1G4MKU7_LACFM, A0A1G4MHG8_LACFM, A0A1G4MEK6_LACFM, A0A1G4MHY6_LACFM, A0A1G4MGL1_LACFM, A0A1G4MIK2_LACFM, A0A1G4MJS2_LACFM, A0A1G4M9D1_LACFM, A0A1G4ME21_LACFM, A0A1G4MJ57_LACFM, A0A1G4MFQ0_LACFM, A0A1G4M704_LACFM, A0A1G4M7T2_LACFM, A0A1G4MHP5_LACFM, A0A1G4M737_LACFM, A0A1G4M7R5_LACFM, A0A1G4MAF6_LACFM, A0A1G4MCK1_LACFM